Peptidoglycan biosynthesis in Streptomyces cyaneochromogenes

Class: Cell wall biogenesis. Proteins placed by automatic annotation (unreviewed entries).

Member: D-alanine--D-alanine ligase (EC 6.3.2.4). Genes: ddl (EJ357_32835, A0A3S9MEN3)
  2 D-alanine + ATP = D-alanyl-D-alanine + ADP + phosphate + H(+) [RHEA:11224]
Member: UDP-N-acetylmuramate dehydrogenase (EC 1.3.1.98). Genes: murB (EJ357_27505, A0A3Q9EQ01)
  UDP-N-acetyl-alpha-D-muramate + NADP(+) = UDP-N-acetyl-3-O-(1-carboxyvinyl)-alpha-D-glucosamine + NADPH + H(+) [RHEA:12248]
Member: UDP-N-acetylmuramoyl-L-alanine--D-glutamate ligase (EC 6.3.2.9). Genes: murD (EJ357_12240, A0A3S9M4M9)
  UDP-N-acetyl-alpha-D-muramoyl-L-alanine + D-glutamate + ATP = UDP-N-acetyl-alpha-D-muramoyl-L-alanyl-D-glutamate + ADP + phosphate + H(+) [RHEA:16429]
Member: UDP-N-acetylglucosamine 1-carboxyvinyltransferase (EC 2.5.1.7). Genes: murA (EJ357_17705, A0A3S9M7A0)
  phosphoenolpyruvate + UDP-N-acetyl-alpha-D-glucosamine = UDP-N-acetyl-3-O-(1-carboxyvinyl)-alpha-D-glucosamine + phosphate [RHEA:18681]
Member: UDP-N-acetylmuramate--L-alanine ligase (EC 6.3.2.8). Genes: murC (EJ357_35825, A0A3S9MG51)
  UDP-N-acetyl-alpha-D-muramate + L-alanine + ATP = UDP-N-acetyl-alpha-D-muramoyl-L-alanine + ADP + phosphate + H(+) [RHEA:23372]
Member: UDP-N-acetylmuramoyl-L-alanyl-D-glutamate--2,6-diaminopimelate ligase (EC 6.3.2.13). Genes: murE (EJ357_12255, A0A3Q9ERU7)
  UDP-N-acetyl-alpha-D-muramoyl-L-alanyl-D-glutamate + meso-2,6-diaminopimelate + ATP = UDP-N-acetyl-alpha-D-muramoyl-L-alanyl-gamma-D-glutamyl-meso-2,6-diaminopimelate + ADP + phosphate + H(+) [RHEA:23676]
Member: UDP-N-acetylmuramoyl-tripeptide--D-alanyl-D-alanine ligase (EC 6.3.2.10). Genes: murF (EJ357_12250, A0A3Q9ERX2)
  D-alanyl-D-alanine + UDP-N-acetyl-alpha-D-muramoyl-L-alanyl-gamma-D-glutamyl-meso-2,6-diaminopimelate + ATP = UDP-N-acetyl-alpha-D-muramoyl-L-alanyl-gamma-D-glutamyl-meso-2,6-diaminopimeloyl-D-alanyl-D-alanine + ADP + phosphate + H(+) [RHEA:28374]
Member: phospho-N-acetylmuramoyl-pentapeptide-transferase (EC 2.7.8.13). Genes: mraY (EJ357_12245, A0A3Q9EME2)
  UDP-N-acetyl-alpha-D-muramoyl-L-alanyl-gamma-D-glutamyl-meso-2,6-diaminopimeloyl-D-alanyl-D-alanine + di-trans,octa-cis-undecaprenyl phosphate = di-trans,octa-cis-undecaprenyl diphospho-N-acetyl-alpha-D-muramoyl-L-alanyl-D-glutamyl-meso-2,6-diaminopimeloyl-D-alanyl-D-alanine + UMP [RHEA:28386]
Member: undecaprenyldiphospho-muramoylpentapeptide beta-N-acetylglucosaminyltransferase (EC 2.4.1.227). Genes: murG (EJ357_12230, A0A3Q9ERC5), murG (EJ357_46955, A0A3S9MLJ3)
  di-trans,octa-cis-undecaprenyl diphospho-N-acetyl-alpha-D-muramoyl-L-alanyl-D-glutamyl-meso-2,6-diaminopimeloyl-D-alanyl-D-alanine + UDP-N-acetyl-alpha-D-glucosamine = di-trans,octa-cis-undecaprenyl diphospho-[N-acetyl-alpha-D-glucosaminyl-(1->4)]-N-acetyl-alpha-D-muramoyl-L-alanyl-D-glutamyl-meso-2,6-diaminopimeloyl-D-alanyl-D-alanine + UDP + H(+) [RHEA:31227]
Member: lipid II isoglutaminyl synthase (glutamine-hydrolyzing) (EC 6.3.5.13); glutaminase (EC 3.5.1.2). Genes: gatD (EJ357_06575, A0A3S9M1S3)
  beta-D-GlcNAc-(1->4)-Mur2Ac(oyl-L-Ala-gamma-D-Glu-L-Lys-D-Ala-D-Ala)-di-trans,octa-cis-undecaprenyl diphosphate + L-glutamine + ATP + H2O = beta-D-GlcNAc-(1->4)-Mur2Ac(oyl-L-Ala-D-isoglutaminyl-L-Lys-D-Ala-D-Ala)-di-trans,octa-cis-undecaprenyl diphosphate + L-glutamate + ADP + phosphate + H(+) [RHEA:57928]
  L-glutamine + H2O = L-glutamate + NH4(+) [RHEA:15889]
Member: lipid II isoglutaminyl synthase (glutamine-hydrolyzing) (EC 6.3.5.13). Genes: murT (EJ357_06570, A0A3S9M271)
  beta-D-GlcNAc-(1->4)-Mur2Ac(oyl-L-Ala-gamma-D-Glu-L-Lys-D-Ala-D-Ala)-di-trans,octa-cis-undecaprenyl diphosphate + L-glutamine + ATP + H2O = beta-D-GlcNAc-(1->4)-Mur2Ac(oyl-L-Ala-D-isoglutaminyl-L-Lys-D-Ala-D-Ala)-di-trans,octa-cis-undecaprenyl diphosphate + L-glutamate + ADP + phosphate + H(+) [RHEA:57928]
  beta-D-GlcNAc-(1->4)-Mur2Ac(oyl-L-Ala-gamma-D-Glu-L-Lys-D-Ala-D-Ala)-di-trans,octa-cis-undecaprenyl diphosphate + ATP = beta-D-GlcNAc-(1->4)-Mur2Ac(oyl-L-Ala-gamma-D-O-P-Glu-L-Lys-D-Ala-D-Ala)-di-trans,octa-cis-undecaprenyl diphosphate + ADP [RHEA:59488]
  beta-D-GlcNAc-(1->4)-Mur2Ac(oyl-L-Ala-gamma-D-O-P-Glu-L-Lys-D-Ala-D-Ala)-di-trans,octa-cis-undecaprenyl diphosphate + NH4(+) = beta-D-GlcNAc-(1->4)-Mur2Ac(oyl-L-Ala-D-isoglutaminyl-L-Lys-D-Ala-D-Ala)-di-trans,octa-cis-undecaprenyl diphosphate + phosphate + H(+) [RHEA:57932]
Other members. Genes: EJ357_29235 (A0A3Q9EQJ1), EJ357_19300 (A0A3Q9ET51), EJ357_32145 (A0A3Q9EWE5), EJ357_32150 (A0A3Q9EWX7), EJ357_24295 (A0A3Q9F0X8), EJ357_02745 (A0A3S9M0A7), EJ357_12630 (A0A3S9M4Y3), EJ357_27960 (A0A3S9MCA3), EJ357_28865 (A0A3S9MND3)
